MapMan bin: Secondary metabolism > terpenoids > methylerythritol phosphate (MEP) pathway > 4-diphosphocytidyl-2-C-methyl-D-erythritol kinase
Species: Solanum tuberosum
Database: MapMan bin assignment (PLAZA 5.0)
Identifier: 9.1.2.5
Parent bin: Secondary metabolism > terpenoids > methylerythritol phosphate (MEP) pathway

Genes assigned to this bin (1):
- LOC102601451 (4-diphosphocytidyl-2-C-methyl-D-erythritol kinase, chloroplastic/chromoplastic)
